Organism: Sequoiadendron giganteum
Source: MapMan bin assignment (PLAZA 5.0)

Genes assigned to this bin (1):
- SEGI_39500

MapMan bin: Carbohydrate metabolism > starch metabolism > biosynthesis > plastidial phosphoglucose isomerase
Identifier: 3.2.2.1
Parent bin: Carbohydrate metabolism > starch metabolism > biosynthesis
